Glycolysis in Micromonospora nigra

Class: Carbohydrate degradation. Proteins placed by automatic annotation (unreviewed entries).

Sub-pathway: D-glyceraldehyde 3-phosphate and glycerone phosphate from D-glucose
Step 2 of 4: glucose-6-phosphate isomerase (EC 5.3.1.9). Genes: pgi (GA0070616_0188, A0A1C6R917)
  alpha-D-glucose 6-phosphate = beta-D-fructose 6-phosphate [RHEA:11816]
Step 3 of 4: diphosphate--fructose-6-phosphate 1-phosphotransferase (EC 2.7.1.90). Genes: pfp (GA0070616_0972, A0A1C6RGS9)
  beta-D-fructose 6-phosphate + diphosphate = beta-D-fructose 1,6-bisphosphate + phosphate + H(+) [RHEA:13613]
Step 4 of 4: fructose-bisphosphate aldolase (EC 4.1.2.13). Genes: GA0070616_2733 (A0A1C6S1X3)
  beta-D-fructose 1,6-bisphosphate = D-glyceraldehyde 3-phosphate + dihydroxyacetone phosphate [RHEA:14729]

Sub-pathway: D-glyceraldehyde 3-phosphate from glycerone phosphate
Step 1 of 1: triose-phosphate isomerase (EC 5.3.1.1). Genes: tpiA (GA0070616_0773, A0A1C6REL8)
  D-glyceraldehyde 3-phosphate = dihydroxyacetone phosphate [RHEA:18585]

Sub-pathway: pyruvate from D-glyceraldehyde 3-phosphate
Step 2 of 5: phosphoglycerate kinase (EC 2.7.2.3). Genes: pgk (GA0070616_0774, A0A1C6REW4)
  (2R)-3-phosphoglycerate + ATP = (2R)-3-phospho-glyceroyl phosphate + ADP [RHEA:14801]
Step 3 of 5: phosphoglycerate mutase (2,3-diphosphoglycerate-dependent) (EC 5.4.2.11); phosphoglycerate mutase (2,3-diphosphoglycerate-independent) (EC 5.4.2.12). Genes: gpmA (GA0070616_1995, A0A1C6RTH0)
  (2R)-2-phosphoglycerate = (2R)-3-phosphoglycerate [RHEA:15901]
Step 4 of 5: phosphopyruvate hydratase (EC 4.2.1.11). Genes: eno (GA0070616_3557, A0A1C6SE32)
  (2R)-2-phosphoglycerate = phosphoenolpyruvate + H2O [RHEA:10164]
Step 5 of 5: pyruvate kinase (EC 2.7.1.40). Genes: GA0070616_0826 (A0A1C6RFC0)
  pyruvate + ATP = phosphoenolpyruvate + ADP + H(+) [RHEA:18157]
